Organism: Thermosipho atlanticus DSM 15807. Proteins placed by automatic annotation (unreviewed entries).

Sub-pathway: UMP from uracil
Step 1 of 1: uracil phosphoribosyltransferase (EC 2.4.2.9). Genes: upp (SAMN02745199_0242, A0A1M5QZL0)
  UMP + diphosphate = 5-phospho-alpha-D-ribose 1-diphosphate + uracil [RHEA:13017]

Sub-pathway: UMP from uridine
Step 1 of 1: uridine/cytidine kinase (EC 2.7.1.48). Genes: SAMN02745199_0211 (A0A1M5QXG2)
  uridine + ATP = UMP + ADP + H(+) [RHEA:16825]
  cytidine + ATP = CMP + ADP + H(+) [RHEA:24674]

Pathway: UMP biosynthesis via salvage pathway (pyrimidine metabolism) in Thermosipho atlanticus DSM 15807.
